Isopentenyl diphosphate biosynthesis via DXP pathway in Panacibacter ginsenosidivorans

Class: Isoprenoid biosynthesis. Proteins placed by automatic annotation (unreviewed entries).

Sub-pathway: isopentenyl diphosphate from 1-deoxy-D-xylulose 5-phosphate
Step 1 of 6: 1-deoxy-D-xylulose-5-phosphate reductoisomerase (EC 1.1.1.267). Genes: dxr (FRZ67_09440, A0A5B8VB42)
  2-C-methyl-D-erythritol 4-phosphate + NADP(+) = 1-deoxy-D-xylulose 5-phosphate + NADPH + H(+) [RHEA:13717]
Step 2 of 6: 2-C-methyl-D-erythritol 4-phosphate cytidylyltransferase (EC 2.7.7.60). Genes: ispD (FRZ67_16435, A0A5B8VBD2)
  2-C-methyl-D-erythritol 4-phosphate + CTP + H(+) = 4-CDP-2-C-methyl-D-erythritol + diphosphate [RHEA:13429]
Step 3 of 6: 4-(cytidine 5'-diphospho)-2-C-methyl-D-erythritol kinase (EC 2.7.1.148). Genes: ispE (FRZ67_07110, A0A5B8V6G1)
  4-CDP-2-C-methyl-D-erythritol + ATP = 4-CDP-2-C-methyl-D-erythritol 2-phosphate + ADP + H(+) [RHEA:18437]
Step 4 of 6: 2-C-methyl-D-erythritol 2,4-cyclodiphosphate synthase (EC 4.6.1.12). Genes: ispF (FRZ67_09665, A0A5B8VA01)
  4-CDP-2-C-methyl-D-erythritol 2-phosphate = 2-C-methyl-D-erythritol 2,4-cyclic diphosphate + CMP [RHEA:23864]
Step 5 of 6: (E)-4-hydroxy-3-methylbut-2-enyl-diphosphate synthase (flavodoxin) (EC 1.17.7.3); (E)-4-hydroxy-3-methylbut-2-enyl-diphosphate synthase (ferredoxin) (EC 1.17.7.1). Genes: ispG (FRZ67_16240, A0A5B8VBX7)
  (2E)-4-hydroxy-3-methylbut-2-enyl diphosphate + oxidized [flavodoxin] + H2O + 2 H(+) = 2-C-methyl-D-erythritol 2,4-cyclic diphosphate + reduced [flavodoxin] [RHEA:43604]
  (2E)-4-hydroxy-3-methylbut-2-enyl diphosphate + 2 oxidized [2Fe-2S]-[ferredoxin] + H2O = 2-C-methyl-D-erythritol 2,4-cyclic diphosphate + 2 reduced [2Fe-2S]-[ferredoxin] + H(+) [RHEA:26119]
